Selenocysteinyl-tRNA(Sec) biosynthesis in Acetobacter tropicalis

Class: Aminoacyl-tRNA biosynthesis. Proteins placed by automatic annotation (unreviewed entries).

Sub-pathway: L-seryl-tRNA(Sec) from L-serine and tRNA(Sec)
Step 1 of 1: serine--tRNA ligase (EC 6.1.1.11). Genes: serS (AtDm6_1208, A0A095B5Y9)
  tRNA(Sec) + L-serine + ATP = L-seryl-tRNA(Sec) + AMP + diphosphate + H(+) [RHEA:42580]
  tRNA(Ser) + L-serine + ATP = L-seryl-tRNA(Ser) + AMP + diphosphate + H(+) [RHEA:12292]
